# Quorum sensing - Brenneria nigrifluens
KEGG pathway bng02024
Organism: Brenneria nigrifluens (Prokaryotes > Bacteria > Enterobacteria > Brenneria)
Derived from the reference map by orthology, which does not show that the pathway is active here.
Class: Cellular Processes > Cellular community - prokaryotes

[Interactions and regulation (reference wiring, genes placed by orthology)]
* Key: -> activation, -| inhibition, => induced expression, =| repressed expression, --- binding, -+- dissociation, ..> indirect effect, -/- lost interaction, ... state change.
* qseC -> EH206_22435 [qseB]; glrR (phosphorylation)
* glrR =| EH206_14635 [fusK]; EH206_14630 [fusR] (indirect effect)
* EH206_22435 [qseB] => flhD; flhC
* EH206_22435 [qseB] =| EH206_14635 [fusK]; EH206_14630 [fusR]
* EH206_05820 [glrK] -> glrR (phosphorylation)
* EH206_05215 [luxS] is linked to R-THMF (relation type not given)
* EH206_14635 [fusK] -> EH206_14630 [fusR] (phosphorylation)
* EH206_08210 [expI] is linked to EH206_08215 [expR] via N-(3-Oxohexanoyl)-L-homoserine lactone/N-(3-Oxooctanoyl)homoserine lactone
* EH206_08215 [expR] => EH206_08210 [expI]; EH206_08215 [expR]; EH206_02105 [pel]
* EH206_08215 [expR] =| EH206_08215 [expR]
* EH206_02110 [crp] => EH206_19155 [zur]

[Genes]
* EH206_05215: S-ribosylhomocysteine lyase [K07173; EC 4.4.1.21]
* EH206_02905: RNA chaperone Hfq [K03666]
* EH206_10895: anthranilate synthase component 1 [K01657; EC 4.1.3.27]
* EH206_10900: glutamine amidotransferase [K01658; EC 4.1.3.27]
* EH206_05260: 3-deoxy-7-phosphoheptulonate synthase [K01626; EC 2.5.1.54]
* EH206_15425: 3-deoxy-7-phosphoheptulonate synthase AroG [K01626; EC 2.5.1.54]
* qseC (EH206_22440): two-component system sensor histidine kinase QseC [K07645; EC 2.7.13.3]
* EH206_22435: response regulator [K07666]
* EH206_05820: sensor histidine kinase [K07711; EC 2.7.13.3]
* glrR (EH206_05830): two-component system response regulator GlrR [K07715]
* flhD (EH206_13655): flagellar transcriptional regulator FlhD [K02403]
* flhC (EH206_13650): flagellar transcriptional regulator FlhC [K02402]
* EH206_14635: sensor histidine kinase [K20263; EC 2.7.13.3]
* EH206_14630: DNA-binding response regulator [K20264]
* EH206_07875: LuxR family transcriptional regulator [K07782]
* EH206_12140: ABC transporter substrate-binding protein [K02055]
* EH206_09425: ABC transporter substrate-binding protein [K02055]
* EH206_15015: ABC transporter substrate-binding protein [K02055]
* EH206_12125: ABC transporter permease [K02053]
* EH206_09435: ABC transporter permease [K02053]
* EH206_15000: ABC transporter permease [K02053]
* EH206_15005: ABC transporter permease [K02054]
* EH206_12130: ABC transporter permease [K02054]
* EH206_09430: ABC transporter permease [K02054]
* EH206_12135: ABC transporter ATP-binding protein [K02052]
* EH206_09405: ABC transporter ATP-binding protein [K02052]
* EH206_15010: ABC transporter ATP-binding protein [K02052]
* EH206_16895: branched-chain amino acid ABC transporter substrate-binding protein [K01999]
* EH206_04155: amino acid ABC transporter substrate-binding protein [K01999]
* EH206_03360: ABC transporter substrate-binding protein [K01999]
* EH206_08845: ABC transporter permease [K01999]
* EH206_21605: branched-chain amino acid ABC transporter substrate-binding protein [K01999]
* EH206_04905: amino acid ABC transporter substrate-binding protein [K01999]
* EH206_16875: branched-chain amino acid ABC transporter permease [K01997]
* EH206_03365: branched-chain amino acid ABC transporter permease [K01997]
* EH206_04920: branched-chain amino acid ABC transporter permease [K01997]
* EH206_08865: branched-chain amino acid ABC transporter permease [K01997]
* livH (EH206_21610): high-affinity branched-chain amino acid ABC transporter permease LivH [K01997]
* EH206_16880: ABC transporter ATP-binding protein [K01998]
* EH206_08860: branched-chain amino acid ABC transporter permease [K01998]
* livM (EH206_21615): high-affinity branched-chain amino acid ABC transporter permease LivM [K01998]
* EH206_04925: branched-chain amino acid ABC transporter permease [K01998]
* EH206_03370: branched-chain amino acid ABC transporter permease [K01998]
* EH206_04910: ABC transporter ATP-binding protein [K01995]
* EH206_16885: ABC transporter ATP-binding protein [K01995]
* EH206_03375: ABC transporter ATP-binding protein [K01995]
* EH206_08870: ABC transporter ATP-binding protein [K01995]
* EH206_21620: ABC transporter ATP-binding protein [K01995]
* EH206_16890: ABC transporter ATP-binding protein [K01996]
* EH206_08855: ABC transporter ATP-binding protein [K01996]
* livF (EH206_21625): high-affinity branched-chain amino acid ABC transporter ATP-binding protein LivF [K01996]
* EH206_04915: ABC transporter ATP-binding protein [K01996]
* EH206_03380: ABC transporter ATP-binding protein [K01996]
* EH206_08210: acyl-homoserine-lactone synthase [K22956; EC 2.3.1.184]
* EH206_08215: LuxR family transcriptional regulator [K19734]
* EH206_02105: pectate lyase [K01728; EC 4.2.2.2]
* EH206_02695: BapA prefix-like domain-containing protein [K20276]
* EH206_03460: long-chain fatty acid--CoA ligase [K01897; EC 6.2.1.3]
* fadD (EH206_11450): long-chain-fatty-acid--CoA ligase FadD [K01897; EC 6.2.1.3]
* EH206_19760: long-chain fatty acid--CoA ligase [K01897; EC 6.2.1.3]
* EH206_07725: long-chain fatty acid--CoA ligase [K01897; EC 6.2.1.3]
* EH206_02110: cAMP-activated global transcriptional regulator CRP [K10914]
* EH206_19155: zinc uptake transcriptional repressor Zur [K09823]
* ribA (EH206_08925): GTP cyclohydrolase II [K01497; EC 3.5.4.25]
* ribD (EH206_16995): bifunctional diaminohydroxyphosphoribosylaminopyrimidine deaminase/5-amino-6-(5-phosphoribosylamino)uracil reductase RibD [K11752; EC 3.5.4.26, 1.1.1.193]
* EH206_07200: efflux transporter outer membrane subunit [K18139]
* EH206_09230: peptide ABC transporter substrate-binding protein [K15580]
* EH206_08920: oligopeptide ABC transporter substrate-binding protein OppA [K15580]
* oppA (EH206_11245): oligopeptide ABC transporter substrate-binding protein OppA [K15580]
* oppB (EH206_11240): oligopeptide ABC transporter permease OppB [K15581]
* oppC (EH206_11235): oligopeptide ABC transporter permease OppC [K15582]
* EH206_11230: ABC transporter ATP-binding protein [K15583]
* EH206_11225: ABC transporter ATP-binding protein [K10823]
* EH206_04085: ABC transporter substrate-binding protein [K02035]
* EH206_04770: ABC transporter substrate-binding protein [K02035]
* EH206_17610: ABC transporter substrate-binding protein [K02035]
* EH206_22035: ABC transporter substrate-binding protein [K02035]
* EH206_17150: ABC transporter substrate-binding protein [K02035]
* EH206_20045: ABC transporter substrate-binding protein [K02035]
* EH206_20190: ABC transporter substrate-binding protein [K02035]
* EH206_06235: ABC transporter substrate-binding protein [K02035]
* EH206_14050: ABC transporter substrate-binding protein [K02035]
* EH206_22660: ABC transporter substrate-binding protein [K02035]
* EH206_22850: ABC transporter substrate-binding protein [K02035]
* EH206_00630: ABC transporter substrate-binding protein [K02035]
* EH206_00065: ABC transporter substrate-binding protein [K02035]
* EH206_00215: ABC transporter substrate-binding protein [K02035]
* EH206_22150: TIGR04028 family ABC transporter substrate-binding protein [K02035]
* EH206_07905: ABC transporter substrate-binding protein [K02035]
* EH206_03135: ABC transporter substrate-binding protein [K02035]
* EH206_11910: ABC transporter substrate-binding protein [K02035]
* EH206_02075: ABC transporter substrate-binding protein [K02035]
* EH206_10610: ABC transporter substrate-binding protein [K02035]
* EH206_14875: ABC transporter substrate-binding protein [K02035]
* EH206_14915: ABC transporter substrate-binding protein [K02035]
* EH206_14370: ABC transporter substrate-binding protein [K02035]
* EH206_22665: ABC transporter permease [K02033]
* EH206_04090: ABC transporter permease [K02033]
* EH206_04765: ABC transporter permease [K02033]
* EH206_17615: ABC transporter permease [K02033]
* EH206_22030: ABC transporter permease [K02033]
* EH206_17155: ABC transporter permease [K02033]
* EH206_20050: ABC transporter permease [K02033]
* EH206_20185: ABC transporter permease [K02033]
* EH206_06240: ABC transporter permease [K02033]
* EH206_14045: ABC transporter permease [K02033]
* EH206_00625: ABC transporter permease [K02033]
* EH206_00085: ABC transporter permease [K02033]
* EH206_22155: ABC transporter permease [K02033]
* EH206_07885: ABC transporter permease [K02033]
* EH206_03130: ABC transporter permease [K02033]
* EH206_11905: ABC transporter permease [K02033]
* EH206_02080: ABC transporter permease [K02033]
* EH206_06485: ABC transporter permease [K02033]
* EH206_14880: ABC transporter permease [K02033]
* EH206_14910: ABC transporter permease [K02033]
* EH206_14375: ABC transporter permease subunit [K02033]
* EH206_04095: ABC transporter permease [K02034]
* EH206_04760: ABC transporter permease [K02034]
* EH206_17620: ABC transporter permease [K02034]
* EH206_22025: D,D-dipeptide ABC transporter permease [K02034]
* EH206_17160: ABC transporter permease [K02034]
* EH206_20055: ABC transporter permease [K02034]
* EH206_20180: ABC transporter permease [K02034]
* EH206_14040: ABC transporter permease [K02034]
* EH206_22670: ABC transporter permease [K02034]
* EH206_00620: ABC transporter permease [K02034]
* EH206_00090: ABC transporter permease [K02034]
* EH206_22160: ABC transporter permease [K02034]
* EH206_07890: ABC transporter permease [K02034]
* EH206_03125: ABC transporter permease [K02034]
* EH206_11900: ABC transporter permease [K02034]
* EH206_02085: ABC transporter permease [K02034]
* EH206_06245: ABC transporter permease [K02034]
* EH206_06490: ABC transporter permease [K02034]
* EH206_10615: ABC transporter permease [K02034]
* EH206_14885: ABC transporter permease [K02034]
* EH206_14905: ABC transporter permease [K02034]
* EH206_14035: ABC transporter ATP-binding protein [K02031]
* EH206_04100: ABC transporter ATP-binding protein [K02031]
* EH206_04755: ABC transporter ATP-binding protein [K02031]
* EH206_17625: ABC transporter ATP-binding protein [K02031]
* EH206_22020: ABC transporter ATP-binding protein [K02031]
* EH206_17165: ABC transporter ATP-binding protein [K02031]
* EH206_20060: ABC transporter ATP-binding protein [K02031]
* EH206_20175: ABC transporter ATP-binding protein [K02031]
* EH206_22675: ABC transporter ATP-binding protein [K02031]
* EH206_00615: ABC transporter ATP-binding protein [K02031]
* EH206_00095: ABC transporter ATP-binding protein [K02031]
* EH206_22165: ABC transporter ATP-binding protein [K02031]
* EH206_07895: ABC transporter ATP-binding protein [K02031]
* EH206_03115: ABC transporter ATP-binding protein [K02031]
* EH206_11895: ABC transporter ATP-binding protein [K02031]
* EH206_02090: ABC transporter ATP-binding protein [K02031]
* EH206_06255: ABC transporter ATP-binding protein [K02031]
* EH206_06500: ABC transporter ATP-binding protein [K02031]
* EH206_14870: ABC transporter ATP-binding protein [K02031]
* EH206_14900: ABC transporter ATP-binding protein [K02031]
* EH206_14355: ABC transporter ATP-binding protein [K02031]
* EH206_10645: ABC transporter ATP-binding protein [K02031]
* EH206_14360: ABC transporter ATP-binding protein [K02032]
* EH206_22015: ABC transporter ATP-binding protein [K02032]
* EH206_06250: ABC transporter ATP-binding protein [K02032]
* EH206_02095: ABC transporter ATP-binding protein [K02032]
* yidC (EH206_22985): membrane protein insertase YidC [K03217]
* secE (EH206_21230): preprotein translocase subunit SecE [K03073]
* secG (EH206_18840): preprotein translocase subunit SecG [K03075]
* secY (EH206_02325): preprotein translocase subunit SecY [K03076]
* yajC (EH206_17020): preprotein translocase subunit YajC [K03210]
* secA (EH206_03585): preprotein translocase subunit SecA [K03070; EC 7.4.2.8]
* ftsY (EH206_21575): signal recognition particle-docking protein FtsY [K03110]
* secB (EH206_00985): protein-export chaperone SecB [K03071]
* EH206_05225: signal recognition particle protein [K03106; EC 3.6.5.4]
